Glycine biosynthesis in Streptomyces cyaneogriseus subsp. noncyanogenus

Class: Amino-acid biosynthesis. Proteins placed by automatic annotation (unreviewed entries).

Sub-pathway: glycine from L-serine
Step 1 of 1: glycine hydroxymethyltransferase (EC 2.1.2.1). Genes: glyA (TU94_20200, A0A0C5G091), glyA (TU94_22400, A0A0C5G6B6), glyA (TU94_23050, A0A0C5GAC1)
  (6R)-5,10-methylene-5,6,7,8-tetrahydrofolate + glycine + H2O = (6S)-5,6,7,8-tetrahydrofolate + L-serine [RHEA:15481]
